UDP-alpha-D-glucuronate biosynthesis in Mycolicibacterium brisbanense

Class: Nucleotide-sugar biosynthesis. Proteins placed by automatic annotation (unreviewed entries).

Sub-pathway: UDP-alpha-D-glucuronate from UDP-alpha-D-glucose
Step 1 of 1: UDP-glucose 6-dehydrogenase (EC 1.1.1.22). Genes: RMCB_3485 (A0A117I635), RMCB_5794 (A0A124E0V5)
  UDP-alpha-D-glucose + 2 NAD(+) + H2O = UDP-alpha-D-glucuronate + 2 NADH + 3 H(+) [RHEA:23596]
